# L-Lactaldehyde Degradation (Aerobic) (SMP0360084)

Organism: Acetomicrobium hydrogeniformans
Category: Metabolite Pathway / Metabolic
Propagated by homology from SMP0002085

## Summary
(S)-lactaldehyde is derived from degradation of L-fucose and rhamnose. (S)-lactaldehyde is converted to lactic acid by lactaldehyde dehydrogenase with NAD as cofactor. L-lactate dehydrogenase dehydrogenates lactic acid to pyruvic acid for the pathway of glycolysis and pyruvate dehydrogenase.

## Compounds and other labels in the diagram
(S)-lactaldehyde; Hydrogen Ion; L-Lactic acid; NAD; NADH; oxidized electron acceptor; Protein; Pyruvic acid; reduced electron acceptor; Rhamnose; Water